Organism: Beta vulgaris
Source: PlantRegMap
Method: promoter scan with the factor's binding motif, no further support

Genes with the motif in their promoter (333):
Bv1_002400_iagh Bv1_003690_ywzh Bv1_005540_tegu Bv1_006770_zgoh Bv1_007080_jsgc Bv1_007570_emac Bv1_009990_fchz Bv1_011110_prwz Bv1_013260_csep Bv1_013700_rqxi Bv1_013910_xyfi Bv1_021360_zess Bv1_021440_jixd Bv1_021820_ccxs Bv2_023410_qztw Bv2_023600_mcpp Bv2_023700_iret Bv2_023740_cahz Bv2_024600_xijq Bv2_025300_tzou Bv2_025760_ytio Bv2_026670_qeqp Bv2_027060_ykxn Bv2_027710_kxjf Bv2_028290_qqkm
Bv2_028460_rhpx Bv2_028691z340 Bv2_029760_imrn Bv2_032490_jrkm Bv2_032550_mqgg Bv2_034120_qxii Bv2_034270_pxin Bv2_034450_uskc Bv2_035600_fcph Bv2_036881z417 Bv2_037450_ktgg Bv2_038310_eamm Bv2_038720_yyrh Bv2_039040_xnjk Bv2_039761z534 Bv2_040111z548 Bv2_043360_mwmy Bv2_043680_qfjt Bv2_044050_auis Bv2_044540_fauq Bv2_044700_hqix Bv2_045200_qksd Bv2_045630_mhpx Bv2_046430_jsym Bv3_047990_hanw
Bv3_048620_odzi Bv3_049280_qgjt Bv3_050170_syzq Bv3_050500_cqas Bv3_051980_suui Bv3_052310_pzdn Bv3_052740_ayqp Bv3_056730_gxqe Bv3_056761z720 Bv3_059220_axok Bv3_059970_oecd Bv3_060150_fwim Bv3_061350_fahh Bv3_061590_skks Bv3_062140_mjja Bv3_062150_rjzd Bv3_062700_izxy Bv3_062761z803 Bv3_063790_ejjy Bv3_067060_qhoi Bv3_069051z873 Bv4_071550_uaya Bv4_072380_wqjo Bv4_073410_rcce Bv4_074310_kzte
Bv4_075210_ifgr Bv4_076730_ouwh Bv4_076900_qstt Bv4_077430_dwff Bv4_077740_snqf Bv4_077770_spoh Bv4_077830_epmy Bv4_078050_kwyx Bv4_078480_dtwj Bv4_080120_krou Bv4_080610_durg Bv4_082471z990 Bv4_083480_fijg Bv4_084090_emej Bv4_084760_atri Bv4_086331z1077 Bv4_086480_kgkj Bv4_086840_rres Bv4_086860_rxfn Bv4_086881z1093 Bv4_086890_njyo Bv4_087010_ndzg Bv4_087720_eajr Bv4_088210_pjmu Bv4_088710_jfiz
Bv4_088730_mfxs Bv4_089350_zakh Bv4_090040_zmqy Bv4_091610_ncoe Bv4_091751z1151 Bv4_092110_sczr Bv4_093260_perp Bv4_094190_wifn Bv4_094970_smog Bv4_095520_ieyo Bv4_096720_ruom Bv4_096790_spkj Bv4_097550_axpp Bv5_098190_gkhd Bv5_098390_xymw Bv5_099810_nkme Bv5_099980_rgsd Bv5_101030_wmpz Bv5_104590_hikg Bv5_104591z1351 Bv5_104940_zody Bv5_107620_mmpy Bv5_107630_nszm Bv5_108510_yagc Bv5_108680_ditw
Bv5_108880_nxff Bv5_108890_ethe Bv5_108900_dofo Bv5_109380_pppu Bv5_109580_tdwz Bv5_110580_ekqi Bv5_111091z1511 Bv5_111380_whnr Bv5_112990_hhgk Bv5_113090_feaz Bv5_113990_ahet Bv5_115320_kaox Bv5_115710_yxfw Bv5_117570_mdxg Bv5_118200_cnzu Bv5_119660_pzow Bv5_120280_wxkz Bv5_123140_ojfk Bv5_124370_jkjf Bv5_125510_rhwp Bv5_125840_udmr Bv5_126391z1770 Bv5_126600_czrg Bv6_128000_kmaz Bv6_128010_ggos
Bv6_128240_jacf Bv6_128540_fqmf Bv6_130630_prrx Bv6_131490_hxfj Bv6_132150_dsqx Bv6_136180_fyik Bv6_136710_ooqm Bv6_136890_dsgd Bv6_137430_uxkf Bv6_139000_urir Bv6_140530_qhaq Bv6_140700_qxsy Bv6_141460_fcad Bv6_141750_qumr Bv6_142430_cisy Bv6_142660_hmkm Bv6_143090_rrnu Bv6_143640_dpxq Bv6_143650_dwpo Bv6_144080_itco Bv6_145060_izrn Bv6_145230_nydr Bv6_146370_qxed Bv6_146950_xpym Bv6_147060_shrr
Bv6_147230_nfqu Bv6_148150_pzjt Bv6_148440_kjas Bv6_148820_tgcr Bv6_149740_rwgu Bv6_151770_onoe Bv6_152150_zihz Bv6_153280_tgjd Bv6_153510_wrpo Bv6_153640_qsgf Bv6_155040_ryae Bv6_155510_rgys Bv6_155670_htfa Bv7_158790_cinx Bv7_159270_gadz Bv7_159840_cugk Bv7_159880_nyaj Bv7_160470_kuwp Bv7_161151z2311 Bv7_163240_rnmu Bv7_163620_sutq Bv7_163650_kwmq Bv7_165050_xztj Bv7_165960_dapr Bv7_166920_tahs
Bv7_167660_qsnu Bv7_168100_tunx Bv7_169330_mfyd Bv7_169760_mawi Bv7_169901z2586 Bv7_171650_znyz Bv7_171931z2595 Bv7_173480_iaic Bv7_174290_tfog Bv7_174690_ktso Bv7_175250_itxe Bv7_175360_fgfu Bv7_175610_nhni Bv7_177320_ayxw Bv7_177381z2624 Bv7_177390_ixxm Bv7_179590_ekcn Bv7_180230_hhnw Bv7_180270_mrpy Bv8_181170_wacw Bv8_181470_emae Bv8_183230_kydq Bv8_183260_hjci Bv8_183710_ukrh Bv8_183990_kkar
Bv8_184540_fkji Bv8_185200_gnjw Bv8_186430_eniz Bv8_186450_snxt Bv8_186870_mjho Bv8_187370_xzou Bv8_188140_iwdd Bv8_188310_mhzu Bv8_189030_gcuw Bv8_189140_nogw Bv8_189451z2874 Bv8_190250_nxyi Bv8_193970_okwz Bv8_194150_kkoh Bv8_198890_aytc Bv8_198940_drws Bv8_199210_omsf Bv8_199481z2949 Bv8_199730_swix Bv9_202720_pgxe Bv9_203560_tptz Bv9_203600_hpzk Bv9_203690_odzo Bv9_204691z3029 Bv9_205690_zyww
Bv9_205830_mpni Bv9_206430_pjmo Bv9_207071z3090 Bv9_207120_yuza Bv9_207270_nqdx Bv9_207470_hknj Bv9_207621z3122 Bv9_208320_sudt Bv9_208340_cujq Bv9_208720_nxpf Bv9_209740_ceay Bv9_209950_rwdm Bv9_210360_thfz Bv9_210710_onxk Bv9_212580_csmh Bv9_212820_ihpx Bv9_213020_yxot Bv9_213310_eeds Bv9_213960_qddk Bv9_214690_sjah Bv9_215070_jgoo Bv9_215660_xswf Bv9_216370_zcpq Bv9_216460_ckqk Bv9_217221z3316
Bv9_217870_unec Bv9_218970_rkaa Bv9_221350_zimi Bv9_223400_qdkf Bv9_225910_hhwt Bv_000270_auyy Bv_001510_jfau Bv_002110_zisn Bv_004420_ynjn Bv_004460_xeww Bv_004500_riop Bv_005771z173 Bv_007051z214 Bv_007190_effr Bv_008520_xfex Bv_009900_htow Bv_010710_yyhe Bv_011010_faaw Bv_013441z421 Bv_013570_qxdk Bv_014230_iurc Bv_015960_cksy Bv_016281z571 Bv_016410_ghpp Bv_016590_eotc
Bv_017860_daaw Bv_018251z913 Bv_019801z1281 Bv_021050_pspn Bv_022901z1824 Bv_024260_mhff Bv_024451z2105 Bv_025230_tqcd Bv_026891z2648 Bv_027780_rgsf Bv_027910_tomw Bv_027961z2871 Bv_029681z3326 Bv_030131z3420 Bv_031091z3720 Bv_031531z3824 Bv_034890_ndeu Bv_035861z5301 Bv_036891z5716 Bv_037881z6150 Bv_038501z6463 Bv_038521z6480 Bv_039661z6995 Bv_040121z7211 Bv_041131z7786
Bv_041201z7813 Bv_041870_stxo Bv_042080_xurh Bv_042311z8595 Bv_042511z8758 Bv_042781z8980 Bv_042801z9003 Bv_043041z9237

Regulon: Bv6_135680_edzg targets
